Organism: Orenia metallireducens. Proteins placed by automatic annotation (unreviewed entries).

Sub-pathway: formate from pyruvate
Step 1 of 1: formate C-acetyltransferase (EC 2.3.1.54). Genes: U472_00920 (A0A1C0ACY3), SAMN06265827_104147 (A0A285G4M0)
  formate + acetyl-CoA = pyruvate + CoA [RHEA:11844]

Pathway: pyruvate fermentation (fermentation) in Orenia metallireducens.
